# Traes_4DL_AE5093871 targets (part 6 of 10)

Organism: Triticum aestivum
Source: PlantRegMap

Genes with the motif in their promoter, continued:
Traes_5BL_3DED3C194, Traes_5DS_D1FCA9D72, Traes_7DL_ED348696E, Traes_6AL_EEA5F4238, TRAES3BF077300070CFD_g, Traes_5BL_5BB48535C, Traes_4DL_77F0A5C28, Traes_7AL_628A69311, Traes_2DS_A64FB7700, Traes_2BL_D80441793, Traes_5AL_10F6D3D4C, Traes_3AL_AE8A018ED, Traes_7AS_10F2F6C8B, Traes_6AS_33880E2A5, Traes_4AL_291072FA8, Traes_1BL_A36FCDDBF, Traes_5DL_5F5BE3185, Traes_4BL_D4065CF2F, Traes_4DL_33631592E, Traes_6AS_5536BF1A6, Traes_1AL_0E1D803E2, Traes_2BS_CAEE18AAC, Traes_4AS_7C3419D93, Traes_3B_836F0BC3F, Traes_5AL_5447B8965,
EPlTAEG00000001209, Traes_1BL_8B073873F1, Traes_6DL_65C77E3BA, Traes_2BL_50193E267, Traes_2DS_9873F2335, Traes_4BL_D3F4F7AB8, Traes_2AL_2CF8D0BCE, Traes_1BS_021920557, Traes_2BL_76FAB7AED, TRAES3BF275000010CFD_g, Traes_4DS_A92601DB4, Traes_2BL_59C953DE8, Traes_7AS_C9389826E, Traes_2AS_40FA27AE7, Traes_1BS_493994062, Traes_1DS_847384410, Traes_1BS_DEF7391BE, Traes_5DS_7EB3C4769, Traes_3AS_860783913, TRAES3BF010800090CFD_g, Traes_6DL_E07B1C921, Traes_2AS_09E707C65, Traes_4AS_19ECAD6DD, Traes_7DL_BD2B4E6ED, Traes_6AS_328A3231F,
TRAES3BF016200120CFD_g, Traes_1BL_880809A451, Traes_4BS_3DB087DC8, TRAES3BF057800020CFD_g, Traes_4AL_C060BF9F6, TRAES3BF093600010CFD_g, TRAES3BF044400030CFD_g, Traes_6DL_D8AC3074C, Traes_3DL_500F628BA, Traes_6DS_00BE14814, Traes_6AL_80BEFCDCE, Traes_1BL_58770E127, Traes_2DS_B42ACD09C, TRAES3BF046700040CFD_g, Traes_2AL_5BF8FD47A, Traes_7DL_8146A9A21, Traes_6AS_937947808, Traes_1BS_757804D58, Traes_7DL_E2D79982F, Traes_7BS_08B43100C, Traes_5BL_F36388166, Traes_6AS_8A0991E1C, Traes_5AL_7B7ED105F, TRAES3BF161700020CFD_g, Traes_2AS_14969B8A1,
Traes_4AL_B9AC4BB96, Traes_2AL_2EF2DA86F1, Traes_5BL_6CEDB18D3, Traes_7BS_0B1F58B15, Traes_6DS_BC326EC16, Traes_5DL_7E2053226, Traes_5BS_A24A39DB2, Traes_7DS_B82B9C04E, Traes_4BS_3E49ED228, Traes_7AS_EE440057B, Traes_4DS_8290A2CC9, TRAES3BF079100040CFD_g, Traes_1AL_7C3E4A07E, Traes_7AS_360247894, Traes_4AS_3C1F8456C, Traes_4DL_8CBA4B30A, Traes_4DL_D0D33BCA3, Traes_5DL_D5836CCE6, Traes_6DL_F11C3C833, Traes_6AL_E52391926, Traes_6AS_EAC9364C7, EPlTAEG00000006662, Traes_1BL_09671747F, Traes_1DL_661CCCB8C, Traes_2DS_72489BFE3,
Traes_1AS_655E0ECF6, Traes_1BL_FD25E32FE, Traes_4AS_0402C0FA6, Traes_5BS_E240EA583, TRAES3BF273300090CFD_g, Traes_1DS_AE6EE28FE, Traes_2DS_114088E711, Traes_6BL_E6F4E90A5, Traes_2BL_1721D8372, Traes_1AL_BC3F05396, Traes_6AL_451F0395B, TRAES3BF064700050CFD_g, TRAES3BF045900050CFD_g, Traes_2DL_C589F34EC, Traes_5DL_648FA8E1C, TRAES3BF090300010CFD_g, Traes_3DS_D33DC9911, EPlTAEG00000008639, Traes_4DS_57C9A5D48, TRAES3BF050600010CFD_g, Traes_5DL_432CC0CB0, Traes_6DS_4DB6B70AD, Traes_2BL_BB8286300, Traes_1AS_1A8023A17, Traes_4BL_335FA152B,
Traes_6AL_D2DD54576, Traes_5AL_4C72C5BCB, Traes_2BL_498D3C259, Traes_2DS_46C9F8F5F, EPlTAEG00000008691, Traes_6AL_2983D4EB6, Traes_1BS_7366111C0, EPlTAEG00000002520, Traes_6DL_CC4F209FA, Traes_7DS_8D518C81D, Traes_4BL_94FC6FE9E, Traes_2DL_4981E0149, Traes_2AS_DBA88CF6F, Traes_1AS_66E239687, Traes_2AL_B54327BE8, Traes_7AS_8E2CE95AF, Traes_5DL_0B9D9873C, EPlTAEG00000001179, Traes_4BS_F2051800C, Traes_1BL_858B71505, Traes_1AL_EEF9D88DA, Traes_4AL_A51F384D81, Traes_1DL_981459435, Traes_5BS_231F0D428, Traes_3AS_9CB9425D81,
Traes_2AS_1569FE9F1, Traes_2DS_79345D741, Traes_2DL_C9EA5D8F1, TRAES3BF139100040CFD_g, Traes_1DS_FD6D9C488, Traes_3AS_C25151458, Traes_1BS_BF71914E7, Traes_5AS_7BFB385EF, Traes_7DL_5120D3FE2, Traes_2BL_FBE44B7D9, Traes_1DS_7BED2191F, Traes_4AL_C74D21127, Traes_5DL_C81F2CFD8, Traes_2BL_1F5DBD5D5, Traes_4BS_B43F7236C, Traes_7DL_A6474D4D5, Traes_1DL_DA6D3179F, Traes_2BS_3F5D16C1B, Traes_5BL_AD9E49059, Traes_7DL_294A7E1DB, Traes_2DL_B58F04C8A, Traes_5BL_5D8E3A685, TRAES3BF023500040CFD_g, Traes_7BL_0EB6ACA9F, Traes_5DL_298BDEE72,
Traes_1AL_8DAD49AC3, Traes_5AL_232414653, Traes_4AS_A113A90A5, Traes_2BS_5D48C6473, TRAES3BF087900050CFD_g, Traes_5BL_D61056EE4, Traes_2BL_1C6F53F3D, Traes_4BS_15214E5A9, Traes_4AL_97993EA61, Traes_5DS_A0D62F2C4, Traes_1BL_50DFD3B71, EPlTAEG00000002820, Traes_1AL_68F9D9453, Traes_4BL_5E3139CBC, Traes_5BL_50B986FF5, TRAES3BF024300010CFD_TG, Traes_6AS_9762AE81D, Traes_7DS_CFEC4B91A, Traes_2DS_9094590BE, TRAES3BF169000030CFD_TG, Traes_5AS_89F6247E7, Traes_1BS_A333065FD, Traes_1AL_6B8FC4A0A, Traes_1BL_282ACB9CF, Traes_4BL_8F56E443B,
Traes_5AL_F78546083, TRAES3BF079900090CFD_g, Traes_1BL_ADAB22314, Traes_5BL_3E6B0CD61, Traes_4BS_07991BDEB, Traes_3AL_D588B9F4E, Traes_5BL_6E77F2A0D, TRAES3BF061600050CFD_g, Traes_3AS_077708991, Traes_4BS_1801EEDFC, EPlTAEG00000004751, EPlTAEG00000008039, Traes_3DL_429583AEC, Traes_7AS_6398221B7, TRAES3BF008500140CFD_g, EPlTAEG00000007431, Traes_7DL_1913741A8, Traes_4DS_A980F512E, Traes_1DL_92F13C360, EPlTAEG00000007649, Traes_2AL_D74866165, Traes_1AS_98B57D826, Traes_2BL_3A8372A9B, Traes_4DS_2153F5325, Traes_2AL_B2FFD8D01,
Traes_2BS_64BD37C41, Traes_7DS_80059151A, TRAES3BF101300020CFD_g, Traes_4AL_846BB7723, Traes_4BL_7D82EE2E5, Traes_1BL_5D8D6B865, Traes_6BL_FBAB7B43C, Traes_2AL_88209FD7E, Traes_4DS_C6460533E, EPlTAEG00000001693, TRAES3BF041000160CFD_g, Traes_5DL_2777A7F49, Traes_7AS_53205DD8F, Traes_3DL_B2FD2FBFA, EPlTAEG00000000579, Traes_2BL_53D505B88, Traes_4DS_6AB5F1216, Traes_2BS_1BDF33897, Traes_5BL_383D0D512, Traes_5AL_6AA772AFA, TRAES3BF061500070CFD_g, Traes_1BL_62638D67D, Traes_2BS_EA644BE59, Traes_4DL_A4E45D9ED, TRAES3BF044200290CFD_g,
Traes_4AL_A817C78D7, Traes_6BL_102AAAD4A, TRAES3BF072500030CFD_g, Traes_6DS_0C7CCF381, Traes_4AS_EF940BBFF, Traes_4AL_FE9BD9C47, Traes_6BS_4B49621A7, Traes_5BL_D2E15A722, Traes_5DL_BCFE39D13, Traes_7DL_C203DF866, EPlTAEG00000005334, Traes_4DS_E3F346B9B1, EPlTAEG00000009428, Traes_1DS_4F9108A5F, Traes_5DS_C06FE6037, Traes_1BL_5D81EF93A, Traes_5BL_7142C0FF7, Traes_6DL_A4B815B65, Traes_5DL_3B0E69498, Traes_5BL_62DAFEE8E, EPlTAEG00000003298, TRAES3BF050300060CFD_g, TRAES3BF097200010CFD_g, Traes_4DS_FD852DACD, Traes_2BL_39E151650,
Traes_6AL_01FB8865C, EPlTAEG00000007294, TRAES3BF033900060CFD_g, Traes_2AL_55460AE54, Traes_2DS_FC7DF056B, Traes_1BL_995B94F17, Traes_7DL_B26E341BE, Traes_4BS_B7B7EFF37, Traes_4AL_C9430F2A2, Traes_4AL_DDA45F040, Traes_7BS_828CB7CE0, Traes_1BS_F1A1E31AC, Traes_2DL_FA7A15F63, Traes_4AS_5E781B12B, Traes_5DL_92DB02EFE, Traes_7AS_F907B749C, Traes_1AS_A85EF2464, Traes_5DL_40334DC5F, Traes_5AS_271BC252B, Traes_7AL_50C6E1770, Traes_4DL_6A47BD98B, Traes_3DL_1C76C2E60, Traes_6AS_1863B0482, Traes_2DL_97C84F6D5, Traes_5BS_60ECA0F23,
Traes_5BL_A8CB3ACF6, Traes_1BL_8EA4F6001, Traes_5DS_026836070, Traes_1BL_9231C2A42, Traes_7BL_14B48C8B2, Traes_2BL_8841970C1, Traes_4BS_83AF90FC5, Traes_4BL_7E1CB86C9, Traes_5DL_831D4CC50, Traes_1DS_35B6280DA, Traes_2BL_B83678E52, Traes_4DS_BC8AD7024, Traes_2AL_6975F3C72, Traes_4AS_7530AAEB4, EPlTAEG00000007106, EPlTAEG00000004066, Traes_7DS_48B1388C5, Traes_1BL_9D109DC20, TRAES3BF115600130CFD_g, TRAES3BF040600060CFD_ncg, Traes_6BL_1A8024D7D, Traes_5DL_A7D264077, EPlTAEG00000007241, Traes_7DL_95AEE388F, Traes_6AS_190D559C8,
Traes_6DS_FBB487C2F, Traes_7DL_27FDC0FC6, Traes_4BS_F83CB32DD, Traes_4BS_7579785B4, EPlTAEG00000005073, Traes_4AL_3BE165BEC, Traes_1DL_94199742B, Traes_1AL_C21696173, Traes_4BL_28D720C85, Traes_5DL_3A1F8C38E, Traes_2BS_2ECE9A912, Traes_5DS_922F3F6EA, Traes_2BL_D94DC9302, Traes_2AL_D8CE492B7, Traes_5BL_A7F7FB32A, Traes_1BL_19E9499CD, Traes_7AS_BFB7A20A8, Traes_5BL_6B03EF1AC, Traes_2DS_AEF4C5864, Traes_7BL_69CD9E49D, TRAES3BF004200010CFD_g, Traes_1BS_B0BB95B97, Traes_6DL_2F10CE849, Traes_4AL_3B6AE8442, Traes_2BL_DCAB32D3D,
Traes_1BL_3C056CF1D, Traes_7AS_D99459685, Traes_6BS_4984B5639, TRAES3BF026100070CFD_g, Traes_5DS_E926DC301, Traes_3AL_09042FCEC, EPlTAEG00000001894, Traes_5AS_C7C69D278, Traes_3AS_1C08C0DD1, Traes_2AL_355866D00, Traes_7BL_6E9F300D7, EPlTAEG00000001053, Traes_4AS_97A5D8F2B, Traes_2AS_48652E438, Traes_6DL_9FAEC67A9, Traes_2DS_8996E680C, Traes_7BL_F6DB20F2C, Traes_6DL_C318F67AD, TRAES3BF054700010CFD_g, TRAES3BF050900070CFD_g, Traes_2DS_0C06DC519, Traes_1BL_42ED1C91E, TRAES3BF092600050CFD_g, TRAES3BF097200030CFD_g, EPlTAEG00000004919,
Traes_4AL_F42D25A94, Traes_5DL_16676916E, Traes_2BS_19D1D6E25, Traes_7AS_5AC6B6A80, Traes_5BS_2662C1633, Traes_3AL_F7F0A0247, Traes_2AS_6752A8168, Traes_5BS_5B2E99702, Traes_6DL_C0D623CEC, Traes_2AL_7AAD9B6EF, TRAES3BF052700200CFD_g, Traes_1DS_3F816B920, Traes_6DS_02200F159, Traes_4AS_19FA06316, Traes_5BL_A82FE5ABC, Traes_6AL_7E3F43922, Traes_5DL_2548F67F5, Traes_1DS_AD1AE3C44, Traes_4AS_6C236D93D, TRAES3BF111600190CFD_g, Traes_6BS_627CC75C8, Traes_4AL_9FCF82324, Traes_2DS_DAA2D9C361, Traes_6AS_2DE08CA85, Traes_4DL_BA847FEC5,
TRAES3BF106700050CFD_g, Traes_1AS_3DBFFE409, EPlTAEG00000009754, EPlTAEG00000004453, Traes_4BL_57CBB362E, Traes_2AL_1E2705136, TRAES3BF151600050CFD_g, Traes_2AS_AFA56788E, Traes_7AL_1577D17EF, Traes_4BS_9D4398CB8, Traes_2BS_28B8447B8, Traes_4BL_A7EB1D5BE, Traes_5DS_DE2C70E4C, Traes_7AL_9224302A9, TRAES3BF077200040CFD_g, Traes_2BL_29B0866AD, EPlTAEG00000002116, Traes_2AL_6C270714E1, Traes_4AL_078D650CB, Traes_3DS_CE5B889CC, Traes_6AS_24D438142, Traes_4DL_6C4C07D23, Traes_2BL_1F6F67F99, Traes_5AL_206C0CE33, TRAES3BF177200030CFD_g,
Traes_6BL_C37833CB8, Traes_2BL_F0E55F48E, Traes_2AL_C2F94CD5F, Traes_5AL_6B7870C0D1, Traes_5BS_210B7C3A4, Traes_6DS_3628AF5B0, Traes_1BL_BAB666774, Traes_3DL_81EA79193, Traes_7AL_32071CF7D, Traes_5DL_E7D02BE3A, Traes_1BL_08DBBFC1D, Traes_4BL_9E0B4C9BC1, Traes_2DS_A5284C72E, Traes_1AL_44C3E656E, Traes_6DS_61DE5CB14, Traes_5DL_441DD388D, Traes_7DL_4F5047E98, Traes_1AS_BC2A165FE, Traes_5DL_41FA2B379, Traes_6AL_87242E351, Traes_6DL_6ECA1C65F, Traes_4BL_8EEF08B49, Traes_2DS_BD3856CD8, Traes_2BL_D5501D929, Traes_4AL_D754DC960,
Traes_2DS_B66BC0E49, Traes_1DS_504C1CBAA, Traes_4DS_5E5F6BD03, Traes_6DS_5CD55B199, Traes_2AL_A3F599522, Traes_6AL_3B065D38A, Traes_5BL_42BEB52D1, Traes_7DS_6EF728BED, Traes_6AS_680CEF9F6, Traes_6DL_B7FB8A787, Traes_5DL_AF1D10B40, Traes_6DL_A07757F7A, Traes_5DL_EDCE34D7A, Traes_2BL_E0439EAC8, Traes_6AS_121639685, EPlTAEG00000005573, Traes_7AS_3985EF8D4, EPlTAEG00000006173, Traes_4AL_A12001492, Traes_4BL_63329C25F, Traes_2BS_DF05B5E78, Traes_4BS_CBBA8D8D1, Traes_6DS_96A7271C1, Traes_2DL_C28B82677, Traes_2AL_104945FD6,
EPlTAEG00000002488, Traes_3DL_0F01B7B18, EPlTAEG00000001978, Traes_6AS_F9782BB9F, Traes_3B_CA706317E1, Traes_2BL_3F4E32C2D1, Traes_5BS_8D619EADB, TRAES3BF005300020CFD_g, Traes_7AS_80FBCDA271, Traes_6AL_708A5332C, TRAES3BF074300060CFD_g, Traes_1BL_8900A54F7, Traes_5DL_ABE9659A2, Traes_4DL_411780390, Traes_4DS_54CE7EA5E, EPlTAEG00000005119, Traes_1BL_96B428B12, Traes_5DS_A195DC99C, Traes_1AL_7C2C5EF89, Traes_7BS_DDA39EAFE, Traes_3B_7065DC316, TRAES3BF150300010CFD_g, Traes_7DS_FC3851C11, TRAES3BF059300020CFD_g, Traes_5BL_90D8A7802,
Traes_1BS_F7BE85BE8, Traes_7DL_AD6EAD1A6, Traes_2DS_3B60DCFE9, Traes_1BS_018927FA9, EPlTAEG00000002767, EPlTAEG00000008206, EPlTAEG00000003240, Traes_4DS_808AD9543, Traes_4DL_02389E20D, Traes_1BS_EEB8BBB6B, Traes_6BS_02267D6FC, Traes_2BL_7F24F8026, EPlTAEG00000000519, Traes_4BL_188191A71, Traes_1BS_12D5D1394, Traes_5BL_97404AAAC, Traes_1AL_4737EEBB2, Traes_1BS_2B20E79A8, Traes_4AL_48A716ECE, Traes_4DL_816A82380, Traes_4BS_E811DB673, Traes_4AL_4653F40EF, Traes_1BL_BED7D477C, TRAES3BF092200030CFD_g, Traes_1BL_A71ECD6CF,
Traes_7DL_5F3370347, Traes_2BS_EB80B2584, Traes_2DL_C46B73FA3, Traes_4DL_F38ED7FB6, Traes_4BS_1F6078E0C, Traes_5DL_BAC674E701, Traes_2DL_E16293BA8, Traes_5BS_2C00B0492, Traes_2BL_9AD1852E1, EPlTAEG00000005989, Traes_2DL_8F24AEC6D, Traes_4DL_C13B405CE, Traes_6AL_575EEA60C, Traes_4AL_D8532D451, Traes_3DL_FC074B9B8, Traes_4BS_94CA610E9, Traes_4DL_7C7671E61, TRAES3BF160400010CFD_g, Traes_4AS_9F4E1225F, Traes_5BL_A64EEA2EE, Traes_1DS_C96F68E28, Traes_2BL_D559CCC2C, Traes_4DL_CC4C3EE80, Traes_6AL_BC800E474, Traes_7DS_476B785E6,
Traes_2AS_754389008, Traes_2DL_85DC63F5F1, Traes_1BS_9DA08515E, Traes_1DS_31913486E, EPlTAEG00000003311, Traes_2AS_DAFCDD695, Traes_7AS_7139B3F8E, Traes_3AL_EEC912626, Traes_5AL_3D95B5CF2, TRAES3BF091400210CFD_g, Traes_6AS_982428823, EPlTAEG00000008375, Traes_1DS_EEE087478, Traes_4DS_B6D778B5C, Traes_2BL_4EA417A3A, Traes_2BS_009718F07, TRAES3BF016700090CFD_g, EPlTAEG00000008761, TRAES3BF016000050CFD_g, Traes_2DS_114088E71, TRAES3BF019000070CFD_g, Traes_5AL_898DAA873, Traes_2DL_61C443C56, Traes_2BL_633BE9A98, Traes_2DL_55A7632BB,
Traes_2AL_AC14A6352, Traes_6BL_D3C5D9675, TRAES3BF151600020CFD_g, Traes_7AS_A6C843545, Traes_2DL_9572A5433, Traes_2DS_8E8C066DF, Traes_2AL_32BF1DEBC, Traes_4BL_2F1CAFF7E, Traes_5BL_8CD7B8172, Traes_4AL_8E228FA32, Traes_7DL_D4A9BEED4, Traes_2AL_345BE46D4, Traes_7DL_BFADB408C, Traes_2AS_2F998802A, Traes_2BL_DE4FAAC5E, Traes_4BS_7C5E57EDB, Traes_2DL_0B8CC2FE7, Traes_4AL_D0075B3DA, Traes_7DS_674C1055E, Traes_5BL_7F0D3CF82, Traes_7DS_79E9F82AA, TRAES3BF061700080CFD_g, Traes_6BS_77D8DE4BC, EPlTAEG00000006574, Traes_4BL_1FEA56C341,
Traes_4DS_926F38C95, Traes_4DL_92ECF403B, TRAES3BF032300070CFD_ncg, Traes_4AL_4D0EE1369, Traes_4AS_BB59116B6, TRAES3BF043700040CFD_g, Traes_3DS_DFE7EE5E8, Traes_2AL_6AF1565ED, Traes_5BL_040592D59, Traes_3DS_97FD8CBCC, Traes_5DL_2B46BD9F9, EPlTAEG00000004760, Traes_3B_9671AA35F, Traes_7AL_C0DB55E98, EPlTAEG00000009093, Traes_2BL_72B6D504E, Traes_4AS_BE972A2661, Traes_2DS_7CF3C36BA, TRAES3BF075900020CFD_g, Traes_4AL_AAF1F0F43, Traes_3AS_A8FB59A29, Traes_7AS_18BC385FD, Traes_1AL_C0FD40AEA, Traes_1DL_A45F02F57, Traes_1BL_CBBF28CD6,
TRAES3BF114600060CFD_g, Traes_6AS_C6FA837C9, Traes_4AS_D4E532FEF, Traes_5BL_4942EAA36, Traes_7DL_0777089911, TRAES3BF110000010CFD_g, Traes_4AL_81AAFD885, Traes_6BL_C63466CC3, Traes_6AL_8BF77066D, TRAES3BF021100070CFD_g, TRAES3BF019200020CFD_g, Traes_5DL_C6BEFFD18, Traes_7AL_78100D515, Traes_5AL_2801ED4FE, Traes_5BL_D31CDEC04, TRAES3BF090300050CFD_g, Traes_5DS_6FB1116D1, Traes_2BL_375C8F452, Traes_7BS_67ACAF7F4, Traes_1DL_23A4CD4C6, TRAES3BF021300010CFD_g, Traes_7DL_F53A3F676, TRAES3BF076800050CFD_g, Traes_6BL_A22EF1825, Traes_1AL_A27146E34,
Traes_3AS_CB2594C60, Traes_2AL_D06F639BF, EPlTAEG00000008685, Traes_5DS_3186C8F7D, Traes_5DL_C3AE031ED, EPlTAEG00000009738, EPlTAEG00000008700, Traes_5DL_E8460995E, Traes_5BL_077708991, Traes_6BS_DCB87A6481, Traes_5DL_C722DABCB, Traes_4AL_199EE1839, TRAES3BF113300030CFD_g, Traes_6AS_97E9D4609, Traes_7BS_95333C551, Traes_4DS_E36F708AF, TRAES3BF066100070CFD_g, Traes_2DS_2F6B53DD4, Traes_6DS_273359FB6, Traes_4BS_37569EA13, Traes_5BL_87924B626, Traes_7AS_7232546E1, Traes_7DS_23122C8F8, TRAES3BF145200010CFD_g, Traes_2AS_016373FCA,
TRAES3BF057900010CFD_NCG, Traes_4BS_205F9BB3A, Traes_5BS_7BDE28375, Traes_4BL_26BBB083C, Traes_5AL_DE0132804, TRAES3BF029300030CFD_g, TRAES3BF079400010CFD_g, Traes_5BL_9663AB85C, Traes_2AL_649FEA75C, Traes_7BS_F3F4A8B2A, Traes_7BS_3DA11EA62, Traes_6DL_36529FEF2, Traes_7AL_C817A0712, Traes_2BS_D9A0F1157, Traes_7DS_40DD1FA1A, EPlTAEG00000008017, Traes_6BL_D0075B3DA, Traes_4BS_128FECE56, Traes_2BL_D10142FD1, Traes_6AS_DC8630FF3, Traes_5DL_4D9BA79EF, Traes_7BL_FF177DF09, Traes_1DL_5CC3F516A, Traes_1BL_301FB6705, Traes_4AL_10852CECB,
Traes_4DS_C08BF9DB2, Traes_5BL_B94B6FD53, Traes_5BL_D190954CB, Traes_2BL_30050032B, Traes_5AL_ADBCA73F2, Traes_5AS_1E23B26BC, Traes_7DS_DA68E00EB, Traes_1AL_89CDFD092, Traes_6AL_A107843EF, Traes_1AL_B6F7929B2, Traes_1DS_D7F67852E, Traes_1BL_94BB89FB0, Traes_1BL_A30781904, Traes_6AS_2B85F4104, Traes_5DL_327C5EBE2, Traes_6BL_B2DD35784, Traes_2BL_8BDCCE9F8, Traes_7DL_30990667D, TRAES3BF085400030CFD_g, Traes_5AS_65A89094D, Traes_7AL_9E45828B0, Traes_4BS_D7E5E888B, Traes_1BL_E3FC48D3D1, Traes_1AL_64102855F, Traes_5DL_655FAEAE5,
Traes_5DL_7A35CD284, Traes_1AL_C7FD90C13, Traes_1AS_8E9AC8A5B, EPlTAEG00000010092, Traes_2DL_797309CDD, Traes_2AL_BC55C480B, Traes_4DS_7AAEA5C24, Traes_6BL_ACAF0DF52, Traes_3AS_BB185F2EB, Traes_6BS_09E48B2F6, Traes_1AL_4B89B33E3, Traes_3B_75704EBAA, Traes_2DL_53A42F39A, Traes_1BL_67DE12110, Traes_7DL_98E97291B, Traes_5DL_5E42F5410, Traes_4BL_32EBCEABB, TRAES3BF029700010CFD_g, Traes_7BL_0F1408688, Traes_6DL_D4F2CDDDC, Traes_6BL_2F2381640, Traes_4BS_39CA9A1D1, TRAES3BF109900050CFD_g, Traes_5BS_9584239E51, Traes_2BL_C3A63C72F1,
Traes_3DL_99397C46F, Traes_4AL_BC54910D5, EPlTAEG00000009595, Traes_2DL_22785C481, Traes_4AL_22CE41C6F, EPlTAEG00000000760, Traes_5DL_A6F262275, Traes_2AL_DB34A43DD, Traes_5AS_7E93CEA52, Traes_5DS_A721EE226, Traes_5DL_19F848FB2, Traes_4AS_1E6024CAD, Traes_4BL_ACC8ED9AA, Traes_4DS_7A91CDB3F, Traes_4BS_0EFF3C2EA, Traes_4DL_DD17D513B, Traes_5BL_D84DCBB4A, Traes_7AS_16B095466, Traes_6DL_00F4706DF, EPlTAEG00000002017, TRAES3BF046300150CFD_g, Traes_1AL_3375E30931, Traes_7AS_9D057AD42, Traes_6BL_4C0CA624A, Traes_5DL_D615772DD,
Traes_4BS_7581BABEA, Traes_1DL_03FCF0D83, TRAES3BF035200240CFD_g, Traes_2DS_30A56657D, Traes_4DS_39F851D36, Traes_3AS_8CFDC02AB, Traes_7DS_531E8B042, Traes_5DL_B723CEC0D, EPlTAEG00000004107, Traes_1BS_3CCED7301, Traes_7DS_ACDD62ECA, Traes_4AL_F6BB3D877, Traes_2DL_EB7115604, Traes_2BL_ED0C079ED, Traes_3DL_02E5A0DEE, Traes_4DL_A90F6D14B, Traes_7BL_7EC0474EE, Traes_2BL_1541745A0, Traes_3DL_277FBB400, Traes_4AL_CDC6E8220, EPlTAEG00000002974, Traes_4DL_4A295793A, Traes_4BS_5AC244927, Traes_4BL_7AF4C0292, Traes_5BL_DB7BFC529,
Traes_7DL_1A46C6743, Traes_3DS_B4E32E833, Traes_2AL_6EA83C2B5, Traes_1DS_889C95FE5, TRAES3BF014200020CFD_g, Traes_4AL_26567AFFC, Traes_2BL_3041037F1, Traes_7AS_15078CC8B, Traes_6AL_88D3529CF, Traes_2BL_49133055A, TRAES3BF109300010CFD_g, Traes_4BL_51CB77408, Traes_5BL_C62B7D306, Traes_2AS_99701FED8, TRAES3BF060600160CFD_g, Traes_3B_911D2C136, Traes_7AS_B3EBA9FC2, Traes_1AL_2C8A91720, Traes_2AS_9DF4284D3, Traes_2AL_C6A5C5A9E, Traes_4BL_14360BF32, Traes_5DL_0BA03F514, Traes_6DL_9DB515FBE, TRAES3BF084900010CFD_g, Traes_7AS_7A7A0CF5B,
Traes_7AS_5AA8F2F37, Traes_4BL_9F2B03853, Traes_4BL_2EC596132, Traes_7DS_8DED71608, TRAES3BF151800040CFD_g, Traes_1BL_31507DE91, Traes_2AL_87B9389B6, Traes_1BS_DE489E4B1, Traes_1DL_BF74C173E, Traes_4BS_8C4CE6CA0, Traes_2AL_454BAD62F, Traes_6DL_BC96FBEE2, Traes_5AL_F8FAA423A, Traes_7AS_036C88C98, TRAES3BF053100240CFD_g, Traes_2AS_0F1982A81, Traes_4AS_1820493B9, Traes_4DS_20734641C, Traes_4DS_0B314A876, Traes_4AS_EBCEE40E9, Traes_1AS_CC08ED5AD, Traes_6DS_93C7DA226, Traes_4DL_0C9B29739, Traes_2DL_8A52AFA08, Traes_4BL_50036DC8D,
TRAES3BF060200030CFD_g, EPlTAEG00000002223, Traes_3AL_BD687E543, Traes_4AS_EEB8BBB6B, Traes_5BS_904E61885, Traes_7DS_D1285578D, Traes_6AS_DDB21F262, Traes_4DL_58713B695, TRAES3BF069000030CFD_g, Traes_4DS_041CECF9D, Traes_6BL_DFDCD5B11, Traes_4BS_E134497CD, Traes_4BL_8F74B076C, Traes_7AL_BBBA81A74, Traes_7BL_5F9E57F3F, Traes_2BL_9CF509F8E, Traes_1BS_304571EEC, Traes_5AL_DAA2D9C36, Traes_6BS_A6B78A507, Traes_5AS_3F5DE64F8, TRAES3BF047600030CFD_g, Traes_6AS_BFE147437, EPlTAEG00000010114, Traes_2AS_1CBBCBAA2, Traes_4BL_FCEA75450,
Traes_2AS_304C676EA, Traes_5BL_55A1177E0, Traes_5AL_AD1AE3C44, Traes_6DS_0CAC4B5FF, Traes_2AS_3B304FDC2, Traes_2AL_07C3904E3, Traes_3AL_678BC9BF8, TRAES3BF104000050CFD_g, Traes_2BL_1D52B3866, Traes_3B_4C4F8BEDE, Traes_2DL_20721188E, Traes_5BL_13BD6BF11, Traes_2BL_1BE176D07, EPlTAEG00000004967, Traes_4BS_A86213875, Traes_7DL_945301767, Traes_6BL_BA968BBF3, Traes_2DS_96B438D92, EPlTAEG00000006718, Traes_6DL_88DFCF552, Traes_2AL_23752940A, Traes_5DS_8B13AC0DB, TRAES3BF273600010CFD_g, Traes_5DL_B4F2EAE56, EPlTAEG00000008187,
Traes_5DL_65B8195A0, TRAES3BF036800170CFD_g, Traes_5BL_831073124, TRAES3BF091100010CFD_TG, Traes_5BL_6E13A3C8C, Traes_6DL_9872F14C6, TRAES3BF079100010CFD_g, Traes_2AL_5712DF8F5, Traes_5BL_7AA2C52BB, EPlTAEG00000007596, TRAES3BF043100030CFD_g, Traes_1AS_4AD2F6772, Traes_2BL_E5F50498D, EPlTAEG00000008630, Traes_6BS_B6113415D, TRAES3BF077700020CFD_g, Traes_7BL_0D3B2A96A, Traes_7DL_EA65A81E5, Traes_7DL_D0075B3DA, Traes_7DS_EDE1653DD, Traes_7DL_032318FE2, TRAES3BF012800040CFD_g, Traes_6AS_2090CB167, Traes_7BS_0574C3A77, Traes_6DS_AC492645C,
Traes_7AS_BEA6C0FBA, Traes_3AS_E5468D083, Traes_5DL_E07254662, Traes_2AL_1CDDCB22C, Traes_2AS_2B95E681C, TRAES3BF032400070CFD_TG, Traes_2BS_34669CA7B, Traes_5BL_64F4A84B3, Traes_6AS_CEFF2587B, Traes_5BS_5CD197669, Traes_1BS_6DFADDF00, Traes_7AS_BD89877A1, Traes_1AL_297FBF3A3, Traes_2BL_BFD7A44F3, TRAES3BF101100090CFD_g, Traes_3AS_75C4246BB1, EPlTAEG00000008244, EPlTAEG00000000642, Traes_2AS_D647E23C6, Traes_2DL_5F40C7E14, Traes_7AL_2E6812C87, Traes_3AL_006B3813A, Traes_2AL_E647C7D11, Traes_4DL_96F8D5869, EPlTAEG00000004264,
Traes_6DL_74673564D, Traes_2DS_66A3A96F0, Traes_2BS_B529429A3, Traes_2BL_E797C2F07, Traes_1BL_215BEDF54, Traes_2BL_9B20E7E7D, Traes_2BL_0A51FACEC1, Traes_6AS_B5351634D1, Traes_7AL_1D98FDA9A, Traes_2BL_D647E23C6, Traes_1DL_47D4F60E6, Traes_4BL_7F70E06E1, Traes_1BL_5C0E7A70E, TRAES3BF090300080CFD_g, Traes_6BS_87381C857, Traes_4AL_0D7ACC0CA, Traes_1BL_952B475DD, Traes_1DS_2CEAF00C3, Traes_6AS_115900EE0, Traes_3AL_F20756901, TRAES3BF155900010CFD_g, Traes_3DL_10AA497A6, Traes_6DL_C9F2D17A5, Traes_2AL_689367A23, Traes_4AS_D20DF472E,
Traes_2DL_80A108A93, Traes_5AS_096909BB3, EPlTAEG00000003535, Traes_2AL_F68D162A8, Traes_4DS_DAA2D9C36, TRAES3BF057900150CFD_g, EPlTAEG00000008066, Traes_5DL_8ED373628, Traes_7DS_9B1872FDB, Traes_4AL_1C63E8B90, Traes_4BS_1DCF82CB7, Traes_5AS_AEEED2FDF, Traes_1BS_DAA2D9C36, Traes_7AS_5E5DB8DA4, Traes_2DL_AABBD68CA, Traes_2DS_A6A088AFC, Traes_6AL_55EAD553E, Traes_5AL_E9CD0C69B, Traes_3DL_1DB127872, Traes_2AS_7C18F8EF6, Traes_5BL_A9E0E0564, Traes_6AL_62A161E0F, Traes_4BL_07FACFA68, Traes_2AL_F672519C5, Traes_4BL_979083044,
Traes_5BL_EF1BD7E85, TRAES3BF090100110CFD_g, Traes_4BS_B7995D60A, Traes_3DS_B754ABE5C, Traes_6BL_A8A2C574A, Traes_1DS_70BCC8A8C, Traes_6AS_73C8A242E, Traes_4BL_D10DEA6E9, Traes_4DL_C868332AD, TRAES3BF106700020CFD_g, Traes_4DS_5AA74BA06, TRAES3BF104500030CFD_g, Traes_3AL_D1D2F94BA, EPlTAEG00000002257, Traes_3AS_75C4246BB2, Traes_1DS_65C1FDCD8, Traes_2BS_5C4874CFE, Traes_3AL_9654E9178, Traes_6AL_EEB8BBB6B, Traes_1DS_45ECE262E, Traes_6BS_7F788E8F0, Traes_1BS_A5AFE568B, TRAES3BF271800040CFD_g, Traes_7DL_CFBA812CB, TRAES3BF069600230CFD_g,
EPlTAEG00000001131, TRAES3BF082600020CFD_g, Traes_7DL_1C33E7915, Traes_3AL_5534368FB, Traes_1DL_F1BBE7150, Traes_2AL_31566F0BB, Traes_7AS_7A92A513A, Traes_6AL_1F82AA714, Traes_2AS_D262DF086, Traes_1AS_A25EED9EA, Traes_7DL_6B98A0572, Traes_4AL_5D769AED8, Traes_5BL_C70BAEA02, Traes_1DS_BD1DBB425, Traes_5DL_F38B6F5C2, TRAES3BF014700060CFD_g, EPlTAEG00000001290, Traes_6AS_6C8020BD6, Traes_5DS_40E5E894D, Traes_6BL_9C67540FE1, Traes_6DS_F17781189, Traes_5AL_44362F3EE, Traes_2AS_85CD9594D, Traes_4AL_DED61AE35, TRAES3BF094000060CFD_g,
Traes_2AL_2A39D7445, Traes_4BL_7906F984D, Traes_2BL_D94C87200, Traes_4BS_23C17F5E9, TRAES3BF003200140CFD_g, Traes_6AS_3A8E07254, TRAES3BF061200030CFD_g, Traes_4AL_234E1CDF6, TRAES3BF108700080CFD_g, Traes_7DS_6418D89A3, Traes_2DL_81DE66333, Traes_2BL_BB3403BA5, Traes_4AL_64C5A9749, Traes_3AS_02DE247DA, Traes_2DL_AF092AF67, Traes_4BL_0E93AFC51, EPlTAEG00000002103, Traes_5BL_CB26F3E25, Traes_4BL_6FF6D8068, Traes_7BL_FC1ECF714, Traes_1DL_715725157, Traes_5BL_4FE0CC652, Traes_5BL_AF67BF4C6, Traes_4BL_8F2D39ABB, Traes_4AL_015FFD887,
Traes_7AL_16CAC66ED, Traes_4BL_1C4500370, Traes_5BL_2AB4CA5B6, TRAES3BF279000180CFD_g, Traes_7BL_F5F8999DD, Traes_4AS_5A3BD41C7, Traes_5BL_9C687EE11, Traes_2AL_BCD188DD3, Traes_5BL_151997828, Traes_3AL_B6F39AFF5, Traes_5DL_F6B53BF4E, Traes_2DL_4479D270F, Traes_7AS_747D44D06, Traes_7AS_71541512F, Traes_5DL_13A1C9C96, Traes_3AS_FC845A18D1, Traes_4DS_6F6CAA8811, Traes_2BS_3D6E7A3E4, TRAES3BF085700020CFD_g, EPlTAEG00000002813, Traes_1BL_83E9467B6, Traes_5DL_F8AEA5040, Traes_7AL_D7686F2CF, Traes_7DS_43A860378, Traes_1BL_C9FE95FB8,
Traes_7BL_5261694FC, Traes_7BS_1DCCDE746, Traes_1DS_A477459F0, Traes_5BL_683438ECC, Traes_2BL_A2B17613C, Traes_3AL_EC7F5E694, Traes_5BL_71717F042, Traes_7DS_CEA53BF661, Traes_5AS_9834DA93B, Traes_4AL_BA28527F3, Traes_2AL_895F81BEB, Traes_1DS_2B7B6BBCA, TRAES3BF020500010CFD_g, Traes_2BL_426706DE0, Traes_2BS_9438EEBFC, Traes_5AL_C4190AE14, Traes_7DS_3F91E7A16, TRAES3BF092000200CFD_g, EPlTAEG00000008789, Traes_7BL_455C22003, Traes_1DS_B29B193F5, Traes_7BL_7732B5F3E, Traes_5BL_FCC51E166, TRAES3BF031200010CFD_g, Traes_6AS_B1E4A3FAB,
Traes_7BL_ADA1620CB, Traes_5DL_9567C90D1, Traes_4AS_6127A14BD, EPlTAEG00000003028, TRAES3BF014700090CFD_g, Traes_3DL_77E4040F5, TRAES3BF092000240CFD_g, Traes_6AS_E4353C2F7, Traes_7AS_C3ACB11EF, TRAES3BF044500050CFD_g, EPlTAEG00000007530, Traes_2BS_AABC82444, Traes_2BS_1E88E202F, Traes_5BL_EB4019204, Traes_2DS_4FB5FA528, Traes_7DL_614CB5BF3, Traes_2BL_0A67EDAC4, Traes_3DL_D27F1C9CF, Traes_1DL_612948031, Traes_7BS_42F8A57EA, Traes_4AS_16DC1E635, TRAES3BF087400010CFD_g, TRAES3BF018100050CFD_g, Traes_3B_798C724AC, EPlTAEG00000002684,
Traes_6BS_63501534A, EPlTAEG00000010052, Traes_7BS_F4CFCDF52, Traes_1AS_6C0EACB05, Traes_6AL_E43079FB9, EPlTAEG00000000728, Traes_6BS_AA30AA645, Traes_4DL_47037A6CB, Traes_4BS_8DE3BE331, EPlTAEG00000010158, EPlTAEG00000010145, Traes_3B_0A9BE4949, Traes_4BL_E14AEE93E, EPlTAEG00000010058, Traes_4BL_3FB579782, Traes_4AL_4231650FC, TRAES3BF009500070CFD_g, TRAES3BF016700110CFD_g, Traes_4DS_BE9E2B882, Traes_2AS_8BC75728B, EPlTAEG00000008463, Traes_6BS_A462CA491, Traes_5BL_789D7CA6E, EPlTAEG00000005010, EPlTAEG00000004970,
TRAES3BF091200070CFD_g, Traes_3AL_55170A66E, Traes_3AL_CA86C3322, Traes_1BL_5AE63535D, Traes_3DL_0DABCB66E, EPlTAEG00000005801, Traes_2AL_FB639BC75, Traes_7AL_5B57EF9FC, Traes_1BL_F01A87F44, Traes_1AL_D14E918FD, Traes_5BL_697F454B5, Traes_4AL_F853C8660, Traes_2BS_F0846FCC2, Traes_2BL_8FFBE8AF6, TRAES3BF007300210CFD_g, Traes_7DL_BA8753E99, TRAES3BF046300040CFD_g, Traes_6AL_0B7B07528, Traes_1AL_103266D84, Traes_5BL_6864EDA59, Traes_2BS_9B6AAE1A9, Traes_6AS_FB979C396, Traes_7BS_8EC42E158, Traes_6BS_89A33174B, Traes_2BS_55E045499,
Traes_7AS_16B0954661, Traes_6AS_118612103, Traes_2BL_4575D095D, EPlTAEG00000005484, Traes_2BL_2A038CE73, Traes_1BS_CF0E26C4F, Traes_2BL_3CC5F7EA6, Traes_5DS_0A5C2D35E, Traes_2BS_D0075B3DA, TRAES3BF091500010CFD_g, Traes_7DS_98015182B, Traes_7DL_2FB89480C, TRAES3BF058100210CFD_g, Traes_5DL_AF68AD6FC, Traes_7BL_ED72ADA54, Traes_4DS_0A01300F2, Traes_6DL_3E51D4306, Traes_1BL_0EE51E57F, Traes_5BL_94F8310B1, Traes_5BL_9B6C7511B, Traes_2DL_96CDCFCC2, Traes_1BL_1B9EB3752, Traes_2AS_F50E478D7, TRAES3BF036800090CFD_g, Traes_4BS_D94FACCE2,
Traes_2AL_E27871425, Traes_1AL_C4EF63D71, Traes_6DL_79FE961B3, Traes_4BS_C8276C9CF, EPlTAEG00000000845, Traes_4BS_973D6485F, Traes_6AL_22C47FA58, Traes_7AS_4D0A6A5A0, TRAES3BF060100030CFD_g, Traes_1BL_FBFB5D0F9, Traes_1DL_5E32DA68D1, Traes_7BL_0029CE4EA, Traes_3DL_8AF67099D, Traes_1BL_7C7380133, TRAES3BF013000070CFD_g, Traes_5AL_BDEA2B784, TRAES3BF058400080CFD_g, Traes_5DL_CD0F9AE04, TRAES3BF007900020CFD_g, Traes_5BS_E431D5D9D, Traes_4DS_7A5D17C551, Traes_4AS_710B39988, Traes_6AL_39CF1CF23, Traes_6AL_1DB4C1ABA, Traes_1AS_762143EB0
